# Valine, leucine and isoleucine degradation - Oceanobacillus iheyensis
KEGG pathway oih00280
Organism: Oceanobacillus iheyensis (Prokaryotes > Bacteria > Bacilli > Oceanobacillus)
Derived from the reference map by orthology, which does not show that the pathway is active here.
Class: Metabolism > Amino acid metabolism

## Leucine degradation, leucine => acetoacetate + acetyl-CoA (module M00036, partly present)
(1) L-Leucine <=> 4-Methyl-2-oxopentanoate. L-Leucine + 2-Oxoglutarate <=> 4-Methyl-2-oxopentanoate + L-Glutamate (R01090, EC 2.6.1.42). Catalysed by branched-chain amino acid aminotransferase: OB2628.
(2) 4-Methyl-2-oxopentanoate + Enzyme N6-(lipoyl)lysine => [Dihydrolipoyllysine-residue (2-methylpropanoyl)transferase] S-(3-methylbutanoyl)dihydrolipoyllysine. 4-Methyl-2-oxopentanoate + Thiamin diphosphate <=> 3-Methyl-1-hydroxybutyl-ThPP + CO2 (R07601, EC 1.2.4.4). Catalysed by 2-oxoisovalerate dehydrogenase E1 component subunit alpha: OB1866, OB2877; 2-oxoisovalerate dehydrogenase E1 component subunit beta: OB1865, OB2876. Then: 3-Methyl-1-hydroxybutyl-ThPP + Enzyme N6-(lipoyl)lysine <=> [Dihydrolipoyllysine-residue (2-methylpropanoyl)transferase] S-(3-methylbutanoyl)dihydrolipoyllysine + Thiamin diphosphate (R07602, EC 1.2.4.4). Catalysed by 2-oxoisovalerate dehydrogenase E1 component subunit alpha: OB1866, OB2877; 2-oxoisovalerate dehydrogenase E1 component subunit beta: OB1865, OB2876.
(3) [Dihydrolipoyllysine-residue (2-methylpropanoyl)transferase] S-(3-methylbutanoyl)dihydrolipoyllysine => 3-Methylbutanoyl-CoA + Enzyme N6-(dihydrolipoyl)lysine. 3-Methylbutanoyl-CoA + Enzyme N6-(dihydrolipoyl)lysine <=> CoA + [Dihydrolipoyllysine-residue (2-methylpropanoyl)transferase] S-(3-methylbutanoyl)dihydrolipoyllysine (R04097, EC 2.3.1.168). Catalysed by 2-oxoisovalerate dehydrogenase E2 component (dihydrolipoyl transacylase): OB1864, OB2875.
(4) Enzyme N6-(dihydrolipoyl)lysine => Enzyme N6-(lipoyl)lysine. Enzyme N6-(dihydrolipoyl)lysine + NAD+ <=> Enzyme N6-(lipoyl)lysine + NADH + H+ (R07618, EC 1.8.1.4). Catalysed by dihydrolipoyl dehydrogenase: OB1867, pdhD (OB1415).
(5) From the product of step 3: 3-Methylbutanoyl-CoA => 3-Methylcrotonyl-CoA. 3-Methylbutanoyl-CoA + FAD <=> 3-Methylcrotonyl-CoA + FADH2 (R04095, EC 1.3.8.7). Catalysed by acyl-CoA dehydrogenase: OB0674, OB2667, OB0670.
(6) 3-Methylcrotonyl-CoA => 3-Methylglutaconyl-CoA. Reaction R04138. No gene is listed for this step.
(7) 3-Methylglutaconyl-CoA <=> (S)-3-Hydroxy-3-methylglutaryl-CoA. Reaction R02085. No gene is listed for this step.
(8) (S)-3-Hydroxy-3-methylglutaryl-CoA => Acetoacetate. (S)-3-Hydroxy-3-methylglutaryl-CoA <=> Acetyl-CoA + Acetoacetate (R01360, EC 4.1.3.4). Catalysed by hydroxymethylglutaryl-CoA lyase: OB1343, OB3230.

## Further reactions
- (S)-Methylmalonyl-CoA <=> (R)-Methylmalonyl-CoA. (R)-Methylmalonyl-CoA <=> (S)-Methylmalonyl-CoA (R02765, EC 5.1.99.1). Catalysed by methylmalonyl-CoA/ethylmalonyl-CoA epimerase: OB1861.
- L-Leucine <=> 4-Methyl-2-oxopentanoate. L-Leucine + H2O + NAD+ <=> 4-Methyl-2-oxopentanoate + Ammonia + NADH + H+ (R01088, EC 1.4.1.9). Catalysed by leucine dehydrogenase: OB1869.
- 3-Methyl-2-oxobutanoic acid + Thiamin diphosphate => 2-Methyl-1-hydroxypropyl-ThPP. 3-Methyl-2-oxobutanoic acid + Thiamin diphosphate <=> 2-Methyl-1-hydroxypropyl-ThPP + CO2 (R07599, EC 1.2.4.4). Catalysed by 2-oxoisovalerate dehydrogenase E1 component subunit alpha: OB1866, OB2877; 2-oxoisovalerate dehydrogenase E1 component subunit beta: OB1865, OB2876.
- 2-Methyl-1-hydroxypropyl-ThPP + Enzyme N6-(lipoyl)lysine <=> [Dihydrolipoyllysine-residue (2-methylpropanoyl)transferase] S-(2-methylpropanoyl)dihydrolipoyllysine + Thiamin diphosphate (R07600, EC 1.2.4.4). Catalysed by 2-oxoisovalerate dehydrogenase E1 component subunit alpha: OB1866, OB2877; 2-oxoisovalerate dehydrogenase E1 component subunit beta: OB1865, OB2876.
- (S)-3-Methyl-2-oxopentanoic acid + Thiamin diphosphate => 2-Methyl-1-hydroxybutyl-ThPP. (S)-3-Methyl-2-oxopentanoic acid + Thiamin diphosphate <=> 2-Methyl-1-hydroxybutyl-ThPP + CO2 (R07603, EC 1.2.4.4). Catalysed by 2-oxoisovalerate dehydrogenase E1 component subunit alpha: OB1866, OB2877; 2-oxoisovalerate dehydrogenase E1 component subunit beta: OB1865, OB2876.
- Enzyme N6-(lipoyl)lysine + 2-Methyl-1-hydroxybutyl-ThPP => [Dihydrolipoyllysine-residue (2-methylpropanoyl)transferase] S-(2-methylbutanoyl)dihydrolipoyllysine + Thiamin diphosphate. 2-Methyl-1-hydroxybutyl-ThPP + Enzyme N6-(lipoyl)lysine <=> [Dihydrolipoyllysine-residue (2-methylpropanoyl)transferase] S-(2-methylbutanoyl)dihydrolipoyllysine + Thiamin diphosphate (R07604, EC 1.2.4.4). Catalysed by 2-oxoisovalerate dehydrogenase E1 component subunit alpha: OB1866, OB2877; 2-oxoisovalerate dehydrogenase E1 component subunit beta: OB1865, OB2876.
- [Dihydrolipoyllysine-residue (2-methylpropanoyl)transferase] S-(2-methylbutanoyl)dihydrolipoyllysine => (S)-2-Methylbutanoyl-CoA + Enzyme N6-(dihydrolipoyl)lysine. (S)-2-Methylbutanoyl-CoA + Enzyme N6-(dihydrolipoyl)lysine <=> CoA + [Dihydrolipoyllysine-residue (2-methylpropanoyl)transferase] S-(2-methylbutanoyl)dihydrolipoyllysine (R03174, EC 2.3.1.168). Catalysed by 2-oxoisovalerate dehydrogenase E2 component (dihydrolipoyl transacylase): OB1864, OB2875.
- (S)-2-Methylbutanoyl-CoA => 2-Methylbut-2-enoyl-CoA. (S)-2-Methylbutanoyl-CoA + Acceptor <=> 2-Methylbut-2-enoyl-CoA + Reduced acceptor (R03172, EC 1.3.8.1, 1.3.8.7). Catalysed by butyryl-CoA dehydrogenase: OB1695, acdA (OB3010); acyl-CoA dehydrogenase: OB0674, OB2667, OB0670.
- 2-Methylacetoacetyl-CoA => Propanoyl-CoA + Acetyl-CoA. Propanoyl-CoA + Acetyl-CoA <=> CoA + 2-Methylacetoacetyl-CoA (R00927, EC 2.3.1.16). Catalysed by acetyl-CoA acyltransferase: OB2672, OB2394.
- Acetyl-CoA <=> Acetoacetyl-CoA. 2 Acetyl-CoA <=> CoA + Acetoacetyl-CoA (R00238, EC 2.3.1.16, 2.3.1.9). Catalysed by acetyl-CoA C-acetyltransferase: OB0689, OB3013, OB2632, OB0676; acetyl-CoA acyltransferase: OB2672, OB2394.
- Acetyl-CoA + Acetoacetyl-CoA => (S)-3-Hydroxy-3-methylglutaryl-CoA. (S)-3-Hydroxy-3-methylglutaryl-CoA + CoA <=> Acetyl-CoA + H2O + Acetoacetyl-CoA (R01978, EC 2.3.3.10). Catalysed by hydroxymethylglutaryl-CoA synthase: OB2248.
- [Dihydrolipoyllysine-residue (2-methylpropanoyl)transferase] S-(2-methylpropanoyl)dihydrolipoyllysine => 2-Methylpropanoyl-CoA + Enzyme N6-(dihydrolipoyl)lysine. 2-Methylpropanoyl-CoA + Enzyme N6-(dihydrolipoyl)lysine <=> CoA + [Dihydrolipoyllysine-residue (2-methylpropanoyl)transferase] S-(2-methylpropanoyl)dihydrolipoyllysine (R02662, EC 2.3.1.168). Catalysed by 2-oxoisovalerate dehydrogenase E2 component (dihydrolipoyl transacylase): OB1864, OB2875.
- 2-Methylpropanoyl-CoA => 2-Methylprop-2-enoyl-CoA. 2-Methylpropanoyl-CoA + Acceptor <=> 2-Methylprop-2-enoyl-CoA + Reduced acceptor (R02661, EC 1.3.8.1, 1.3.8.7). Catalysed by butyryl-CoA dehydrogenase: OB1695, acdA; acyl-CoA dehydrogenase: OB0674, OB2667, OB0670.
- (S)-3-Hydroxyisobutyrate <=> (S)-Methylmalonate semialdehyde. (S)-3-Hydroxyisobutyrate + NAD+ <=> (S)-Methylmalonate semialdehyde + NADH + H+ (R05066, EC 1.1.1.31). Catalysed by 3-hydroxyisobutyrate dehydrogenase: OB0815, OB0581.
- (S)-Methylmalonate semialdehyde => Methylmalonate. (S)-Methylmalonate semialdehyde + NAD+ + H2O <=> Methylmalonate + NADH + H+ (R03869, EC 1.2.1.3). Catalysed by aldehyde dehydrogenase (NAD+): OB0222, OB0484, OB1857.
- Acetoacetate => Acetoacetyl-CoA. ATP + Acetoacetate + CoA <=> AMP + Diphosphate + Acetoacetyl-CoA (R01357, EC 6.2.1.16). Catalysed by acetoacetyl-CoA synthetase: OB0504.
- L-Valine <=> 3-Methyl-2-oxobutanoic acid. L-Valine + 2-Oxoglutarate <=> 3-Methyl-2-oxobutanoic acid + L-Glutamate (R01214, EC 2.6.1.42). Catalysed by branched-chain amino acid aminotransferase: OB2628.
- L-Valine <=> 3-Methyl-2-oxobutanoic acid. L-Valine + H2O + NAD+ <=> 3-Methyl-2-oxobutanoic acid + Ammonia + NADH + H+ (R01434, EC 1.4.1.9). Catalysed by leucine dehydrogenase: OB1869.
- 2-Methyl-3-oxopropanoate => Propanoyl-CoA. 2-Methyl-3-oxopropanoate + CoA + NAD+ <=> Propanoyl-CoA + CO2 + NADH + H+ (R00922, EC 1.2.1.27). Catalysed by malonate-semialdehyde dehydrogenase (acetylating) / methylmalonate-semialdehyde dehydrogenase: OB2736, OB0816.
- L-Isoleucine <=> (S)-3-Methyl-2-oxopentanoic acid. L-Isoleucine + 2-Oxoglutarate <=> (S)-3-Methyl-2-oxopentanoic acid + L-Glutamate (R02199, EC 2.6.1.42). Catalysed by branched-chain amino acid aminotransferase: OB2628.
